Organism: Corythaixoides concolor. Proteins placed by automatic annotation (unreviewed entries).

Member: prostaglandin-E synthase (EC 5.3.99.3). Genes: Ptges2 (CORCON_R09120, A0A7L0EYX0)
  prostaglandin H2 = prostaglandin E2 [RHEA:12893]
  prostaglandin H2 = (12S)-hydroxy-(5Z,8E,10E)-heptadecatrienoate + malonaldehyde [RHEA:48644]
Member. Genes: Ptgs1 (CORCON_R13419, A0A7L0EZ93)
  (9Z,12Z)-octadecadienoate + AH2 + O2 = (9R)-hydroxy-(10E,12Z)-octadecadienoate + A + H2O [RHEA:75447]
  (9Z,12Z)-octadecadienoate + AH2 + O2 = (9S)-hydroxy-(10E,12Z)-octadecadienoate + A + H2O [RHEA:75459]
  (9Z,12Z)-octadecadienoate + AH2 + O2 = (13S)-hydroxy-(9Z,11E)-octadecadienoate + A + H2O [RHEA:75451]
  (9Z,12Z)-octadecadienoate + AH2 + O2 = (13R)-hydroxy-(9Z,11E)-octadecadienoate + A + H2O [RHEA:75455]

Pathway: prostaglandin biosynthesis (lipid metabolism) in Corythaixoides concolor.
